# Acarbose and validamycin biosynthesis - Methylocystis heyeri
KEGG pathway mhey00525
Organism: Methylocystis heyeri (Prokaryotes > Bacteria > Alphaproteobacteria > Methylocystis)
Derived from the reference map by orthology, which does not show that the pathway is active here.
Only part of this genome's gene assignments is listed here.
Class: Metabolism > Biosynthesis of other secondary metabolites

Reactions:
  D-Glucose 1-phosphate => dTDP-glucose. dTTP + D-Glucose 1-phosphate <=> Diphosphate + dTDP-glucose (R02328, EC 2.7.7.24). Catalysed by glucose-1-phosphate thymidylyltransferase: rfbA (H2LOC_017430).
  dTDP-glucose => dTDP-4-oxo-6-deoxy-D-glucose. dTDP-glucose <=> dTDP-4-oxo-6-deoxy-D-glucose + H2O (R06513, EC 4.2.1.46). Catalysed by dTDP-glucose 4,6-dehydratase: rfbB (H2LOC_017415).
